L-tyrosine biosynthesis in Umbelopsis isabellina

Class: Amino-acid biosynthesis. Proteins placed by automatic annotation (unreviewed entries).

Sub-pathway: (4-hydroxyphenyl)pyruvate from prephenate (NADP(+) route)
Step 1 of 1: prephenate dehydrogenase (NADP(+)) (EC 1.3.1.13). Genes: INT43_008725 (A0A8H7PVS7)
  prephenate + NADP(+) = 3-(4-hydroxyphenyl)pyruvate + CO2 + NADPH [RHEA:21640]
